A KEGG organism pathway
Organism: Pteropus alecto (black flying fox) (Eukaryotes > Animals > Mammals > Chiroptera)
Projected from a reference pathway through KEGG orthologs, so not all of it need apply to this organism.

Interactions and regulation (reference wiring, genes placed by orthology):
102892050 [IGH] activates the complex of MS4A2 + FCER1A + FCER1G.
INPP5D inhibits Phosphatidylinositol-3,4,5-trisphosphate.
Phosphatidylinositol-3,4,5-trisphosphate binds PLCG1/PLCG2.
PLCG1/PLCG2 activates D-myo-Inositol 1,4,5-trisphosphate.
LYN activates MS4A2, FCER1G, BTK and SYK by phosphorylation.
LYN inhibits FYN.
BTK activates PLCG1/PLCG2 by phosphorylation.
FYN activates GAB2 by phosphorylation.
GAB2 activates PIK3CB group (PIK3CB, PIK3CA, PIK3CD, PIK3R1, PIK3R2, 102891637 [PIK3R1_2_3]).
PIK3CB group activates PDPK1 and RAC1/RAC2/RAC3.
PDPK1 activates AKT3/AKT1/AKT2.
RAC1/RAC2/RAC3 activates MAP2K4/MAP2K7 and MAP2K3/MAP2K6.
MAP2K3/MAP2K6 activates MAPK13 group (MAPK13, MAPK11, MAPK12, MAPK14).
MAP2K4/MAP2K7 activates MAPK10/MAPK9/MAPK8.
SYK activates PLCG1/PLCG2, PIK3CB group, LCP2, VAV1/VAV2/VAV3 and LAT by phosphorylation.
SYK activates GAB2.
SYK binds FCER1G.
LCP2 activates PLCG1/PLCG2 and VAV1/VAV2/VAV3.
VAV1/VAV2/VAV3 activates RAC1/RAC2/RAC3.
LAT activates GRB2.
GRB2 activates SOS1/SOS2.
SOS1/SOS2 activates HRAS/KRAS/NRAS.
HRAS/KRAS/NRAS activates RAF1.
RAF1 activates MAP2K1/MAP2K2.
MAP2K1/MAP2K2 activates MAPK3/MAPK1 by phosphorylation.
MAPK3/MAPK1 activates PLA2G4F group (PLA2G4F, PLA2G4E, PLA2G4A, PLA2G4D, 102888274 [PLA2G4]).
PLA2G4F group activates Arachidonate.
102892050 [IGH] activates the complex of FCER1G + MS4A2 + FCER1A.

Genes:
ALOX5 (102898772): arachidonate 5-lipoxygenase [K00461; EC 1.13.11.34]
PIK3CB (102880320): phosphatidylinositol 4,5-bisphosphate 3-kinase catalytic subunit beta isoform [K00922; EC 2.7.1.153]
PIK3CA (102889227): phosphatidylinositol 4,5-bisphosphate 3-kinase catalytic subunit alpha isoform [K00922; EC 2.7.1.153]
PIK3CD (102889576): LOW QUALITY PROTEIN: phosphatidylinositol 4,5-bisphosphate 3-kinase catalytic subunit delta isoform [K00922; EC 2.7.1.153]
PLCG1 (102896228): 1-phosphatidylinositol 4,5-bisphosphate phosphodiesterase gamma-1 isoform X1 [K01116; EC 3.1.4.11]
PIK3R1 (102879163): phosphatidylinositol 3-kinase regulatory subunit alpha isoform X1 [K02649]
PIK3R2 (102879453): phosphatidylinositol 3-kinase regulatory subunit beta [K02649]
102891637: phosphoinositide-3-kinase regulatory subunit alpha/beta/delta [K02649]
PRKCA (102887078): protein kinase C alpha type [K02677; EC 2.7.11.13]
HRAS (102896270): GTPase HRas isoform X3 [K02833]
INPP5D (102882532): phosphatidylinositol 3,4,5-trisphosphate 5-phosphatase 1 [K03084; EC 3.1.3.86]
SOS1 (102882462): son of sevenless homolog 1 isoform X1 [K03099]
SOS2 (102889597): son of sevenless homolog 2 [K03099]
TNF (102887632): tumor necrosis factor [K03156]
GRB2 (102878822): growth factor receptor-bound protein 2 isoform X1 [K04364]
RAF1 (102893439): RAF proto-oncogene serine/threonine-protein kinase isoform X1 [K04366; EC 2.7.11.1]
MAP2K1 (102897122): dual specificity mitogen-activated protein kinase kinase 1 isoform X1 [K04368; EC 2.7.12.2]
MAP2K2 (102879034): dual specificity mitogen-activated protein kinase kinase 2 [K04369; EC 2.7.12.2]
MAPK3 (102885749): mitogen-activated protein kinase 3 [K04371; EC 2.7.11.24]
MAPK1 (102895390): mitogen-activated protein kinase 1 [K04371; EC 2.7.11.24]
RAC1 (102897644): ras-related C3 botulinum toxin substrate 1 isoform X1 [K04392]
MAP2K4 (102894945): dual specificity mitogen-activated protein kinase kinase 4 isoform X3 [K04430; EC 2.7.12.2]
MAP2K7 (102892533): dual specificity mitogen-activated protein kinase kinase 7 [K04431; EC 2.7.12.2]
MAP2K3 (102886389): dual specificity mitogen-activated protein kinase kinase 3 isoform X1 [K04432; EC 2.7.12.2]
MAP2K6 (102888822): dual specificity mitogen-activated protein kinase kinase 6 [K04433; EC 2.7.12.2]
MAPK10 (102885064): mitogen-activated protein kinase 10 isoform X5 [K04440; EC 2.7.11.24]
MAPK9 (102890689): mitogen-activated protein kinase 9 isoform X1 [K04440; EC 2.7.11.24]
MAPK8 (102892777): mitogen-activated protein kinase 8 isoform X1 [K04440; EC 2.7.11.24]
MAPK13 (102877720): mitogen-activated protein kinase 13 [K04441; EC 2.7.11.24]
MAPK11 (102888602): mitogen-activated protein kinase 11 isoform X1 [K04441; EC 2.7.11.24]
MAPK12 (102888845): mitogen-activated protein kinase 12 isoform X1 [K04441; EC 2.7.11.24]
MAPK14 (102895900): mitogen-activated protein kinase 14 isoform X1 [K04441; EC 2.7.11.24]
AKT3 (102879337): RAC-gamma serine/threonine-protein kinase isoform X1 [K04456; EC 2.7.11.1]
AKT1 (102885144): RAC-alpha serine/threonine-protein kinase isoform X1 [K04456; EC 2.7.11.1]
AKT2 (102898305): LOW QUALITY PROTEIN: RAC-beta serine/threonine-protein kinase [K04456; EC 2.7.11.1]
102896574: interleukin-3 [K04736]
CSF2 (102893042): granulocyte-macrophage colony-stimulating factor [K05427]
IL5 (102890771): interleukin-5 [K05428]
IL4 (102890025): interleukin-4 [K05430]
IL13 (102890275): interleukin-13 [K05435]
FYN (102896849): tyrosine-protein kinase Fyn isoform X1 [K05703; EC 2.7.10.2]
VAV1 (102883521): proto-oncogene vav [K05730]
VAV2 (102884766): guanine nucleotide exchange factor VAV2 [K05730]
VAV3 (102886772): guanine nucleotide exchange factor VAV3 [K05730]
LYN (102880204): tyrosine-protein kinase Lyn isoform X1 [K05854; EC 2.7.10.2]
SYK (102888426): tyrosine-protein kinase SYK isoform X1 [K05855; EC 2.7.10.2]
PLCG2 (102883128): 1-phosphatidylinositol 4,5-bisphosphate phosphodiesterase gamma-2 [K05859; EC 3.1.4.11]
PDPK1 (102896950): 3-phosphoinositide-dependent protein kinase 1 [K06276; EC 2.7.11.1]
102892050: immunoglobulin heavy chain [K06856]
LCP2 (102891430): lymphocyte cytosolic protein 2 [K07361]
LAT (102883829): linker for activation of T-cells family member 1 [K07362]
BTK (102878592): tyrosine-protein kinase BTK [K07370; EC 2.7.10.2]
KRAS (102895590): GTPase KRas isoform X1 [K07827]
NRAS (102885950): GTPase NRas isoform X2 [K07828]
RAC2 (102885507): ras-related C3 botulinum toxin substrate 2 [K07860]
RAC3 (102887421): ras-related C3 botulinum toxin substrate 3 [K07861]
FCER1G (102896506): high affinity immunoglobulin epsilon receptor subunit gamma [K07983]
FCER1A (102894949): high affinity immunoglobulin epsilon receptor subunit alpha [K08089]
MS4A2 (102880507): high affinity immunoglobulin epsilon receptor subunit beta [K08090]
GAB2 (102882788): GRB2-associated-binding protein 2 [K08091]
PLA2G4F (102883421): cytosolic phospholipase A2 zeta [K16342; EC 3.1.1.4]
PLA2G4E (102883684): cytosolic phospholipase A2 epsilon isoform X2 [K16342; EC 3.1.1.4]
PLA2G4A (102886310): cytosolic phospholipase A2 isoform X1 [K16342; EC 3.1.1.4]
PLA2G4D (102887778): cytosolic phospholipase A2 delta [K16342; EC 3.1.1.4]
102888274: cytosolic phospholipase A2 beta [K16342; EC 3.1.1.4]
ALOX5AP (102882438): arachidonate 5-lipoxygenase-activating protein [K20735]

Name of this pathway: Fc epsilon RI signaling pathway - Pteropus alecto (black flying fox)
KEGG pathway pale04664
Class: Organismal Systems > Immune system

Fc epsilon RI-mediated signaling pathways in mast cells are initiated by the interaction of antigen (Ag) with IgE bound to the extracellular domain of the alpha chain of Fc epsilon RI. The activation pathways are regulated both positively and negatively by the interactions of numerous signaling molecules. Mast cells that are thus activated release preformed granules which contain biogenic amines (especially histamines) and proteoglycans (especially heparin). The activation of phospholipase A2 causes the release of membrane lipids followed by development of lipid mediators such as leukotrienes (LTC4, LTD4 and LTE4) and prostaglandins (especially PDG2). There is also secretion of cytokines, the most important of which are TNF-alpha, IL-4 and IL-5. These mediators and cytokines contribute to inflammatory responses.
